Target: B3gntl1
Organism: Rattus norvegicus (translated from human by orthology)
Evidence: text mining, prediction, high-throughput screens or automatic expansion of pathway diagrams; not curated as such by hand
Identifier: Q6GV29
Protein name: Queuosine-tRNA galactosyltransferase

Text-mined or predicted regulation:
- E2f4 regulates transcription of B3gntl1 [HTRIdb, PAZAR, DoRothEA confidence D; PMID 17531812]
- Transcription factors without a cited paper, each regulates transcription of B3gntl1: A0A8I5ZMQ8, Egr1, Esr1, Ets1, Fos, Foxa1, Hnf4a, Mitf, Tfap2c [PAZAR, DoRothEA confidence D]; A6JCE7, Cux1, E2f6, Foxp2, Mbd1, Mnt, Setdb1, Usf2, Zfp263, Zhx2 [ReMap, DoRothEA confidence D]; Myc, Zeb1 [ENCODE-proximal]